A KEGG organism pathway
Organism: Myxococcus xanthus (Prokaryotes > Bacteria > Myxococcota > Myxococcus)
Projected from a reference pathway through KEGG orthologs, so not all of it need apply to this organism.

[Reaction sequence 1 (genes listed for only part of it)]
1) sn-Glycerol 3-phosphate => 1-Acyl-sn-glycerol 3-phosphate. sn-Glycerol 3-phosphate + Acyl-CoA <=> 1-Acyl-sn-glycerol 3-phosphate + CoA (R00851, EC 2.3.1.15). Catalysed by glycerol-3-phosphate O-acyltransferase: MXAN_3288; glycerol-3-phosphate O-acyltransferase / dihydroxyacetone phosphate acyltransferase: MXAN_5761.
2) 1-Acyl-sn-glycerol 3-phosphate => Phosphatidate. Phosphatidate + CoA <=> 1-Acyl-sn-glycerol 3-phosphate + Acyl-CoA (R02241, EC 2.3.1.51). Catalysed by 1-acyl-sn-glycerol-3-phosphate acyltransferase: MXAN_5578, MXAN_3969, MXAN_0147, MXAN_3330, MXAN_6017, MXAN_0955.
3) Phosphatidate => 1,2-Diacyl-sn-glycerol. Reaction R02239. No gene is listed for this step.
4) 1,2-Diacyl-sn-glycerol => Triacylglycerol. Triacylglycerol + CoA <=> 1,2-Diacyl-sn-glycerol + Acyl-CoA (R02251, EC 2.3.1.20). Catalysed by wax synthase / diacylglycerol O-acyltransferase: MXAN_1127.

[Reaction sequence 2 (genes listed for only part of it)]
1) Triacylglycerol => 1,2-Diacyl-sn-glycerol. Triacylglycerol + H2O <=> 1,2-Diacyl-sn-glycerol + Fatty acid (R02250, EC 3.1.1.3). Catalysed by triacylglycerol lipase: MXAN_5522, MXAN_5998.
2) 1,2-Diacyl-sn-glycerol => 1-Acylglycerol. 1,2-Diacyl-sn-glycerol + H2O <=> 1-Acylglycerol + Fatty acid (R02687, EC 3.1.1.3). Catalysed by triacylglycerol lipase: MXAN_5522, MXAN_5998.
3) 1-Acylglycerol => Glycerol. Reaction R01351. No gene is listed for this step.

[Further reactions]
  Glycerol => sn-Glycerol 3-phosphate. ATP + Glycerol <=> ADP + sn-Glycerol 3-phosphate (R00847, EC 2.7.1.30). Catalysed by glycerol kinase: glpK (MXAN_6771).
  Acyl phosphate + sn-Glycerol 3-phosphate => 1-Acyl-sn-glycerol 3-phosphate. Acyl phosphate + sn-Glycerol 3-phosphate <=> 1-Acyl-sn-glycerol 3-phosphate + Orthophosphate (R12241, EC 2.3.1.275). Catalysed by acyl phosphate:glycerol-3-phosphate acyltransferase: MXAN_1457.
  1,2-Diacyl-sn-glycerol => Phosphatidate. ATP + 1,2-Diacyl-sn-glycerol <=> ADP + Phosphatidate (R02240, EC 2.7.1.107). Catalysed by diacylglycerol kinase (ATP): MXAN_2813.
  D-Glyceraldehyde <=> D-Glycerate. D-Glyceraldehyde + NAD+ + H2O <=> D-Glycerate + NADH + H+ (R01752, EC 1.2.1.3). Catalysed by aldehyde dehydrogenase (NAD+): MXAN_0625, MXAN_0626, MXAN_6986.
  D-Glycerate => 2-Phospho-D-glycerate. D-Glycerate + ATP <=> 2-Phospho-D-glycerate + ADP (R08572, EC 2.7.1.165). Catalysed by glycerate 2-kinase: MXAN_5570.
  Glycerol <=> D-Glyceraldehyde. Glycerol + NADP+ <=> D-Glyceraldehyde + NADPH + H+ (R01041, EC 1.1.1.2). Catalysed by alcohol dehydrogenase (NADP+): MXAN_7323.
  Acyl-[acyl-carrier protein] => Acyl phosphate. Acyl-[acyl-carrier protein] + Orthophosphate <=> Acyl phosphate + Acyl-carrier protein (R12240, EC 2.3.1.274). Catalysed by phosphate acyltransferase: plsX (MXAN_2543), plsX (MXAN_4772).

Name of this pathway: Glycerolipid metabolism - Myxococcus xanthus
KEGG pathway mxa00561
Class: Metabolism > Lipid metabolism
